Organism: Zea mays Oh43
Source: MaizeGDB_E2P2_Oh43 E2P2 pathway table (computationally predicted pathway/genome database)

Steps:
1. a 1-phosphatidyl-1D-myo-inositol 4,5-bisphosphate + H2O => a 1,2-diacyl-sn-glycerol + D-myo-inositol (1,4,5)-trisphosphate + H+ (EC 3.1.4.11)
   enzyme: phosphoinositide phospholipase C, encoded by Zm00039ab013830, Zm00039ab112640, Zm00039ab233660, Zm00039ab233670, Zm00039ab402090
2. a phosphatidylcholine + H2O => phosphocholine + a 1,2-diacyl-sn-glycerol + H+ (EC 3.1.4.3)
   enzyme: phospholipase C, encoded by Zm00039ab048300, Zm00039ab063610, Zm00039ab128070, Zm00039ab142270, Zm00039ab216090, Zm00039ab357780
3. a phosphatidylcholine + H2O => a 1-lysophosphatidylcholine + a fatty acid + H+ (EC 3.1.1.32)
   enzyme: phospholipase A1, encoded by Zm00039ab017300, Zm00039ab017530, Zm00039ab017990, Zm00039ab023990, Zm00039ab032500, Zm00039ab070940, Zm00039ab106930, Zm00039ab122500, Zm00039ab143500, Zm00039ab145940, Zm00039ab147910, Zm00039ab156900, Zm00039ab160210, Zm00039ab160220, Zm00039ab167550, Zm00039ab171310, Zm00039ab174860, Zm00039ab175980, Zm00039ab189970, Zm00039ab200700, Zm00039ab254690, Zm00039ab266100, Zm00039ab271330, Zm00039ab276150, Zm00039ab291130, Zm00039ab293630, Zm00039ab295100, Zm00039ab302430, Zm00039ab302440, Zm00039ab311470, Zm00039ab313800, Zm00039ab320460, Zm00039ab325090, Zm00039ab329710, Zm00039ab336930, Zm00039ab348650, Zm00039ab351680, Zm00039ab358600, Zm00039ab363510, Zm00039ab367270, Zm00039ab373570, Zm00039ab398940
4. a phosphatidylcholine + H2O => a 2-lysophosphatidylcholine + a fatty acid + H+ (EC 3.1.1.4)
   enzyme: phospholipase A2, encoded by Zm00039ab011360, Zm00039ab011830, Zm00039ab019440, Zm00039ab032320, Zm00039ab038580, Zm00039ab038590, Zm00039ab038600, Zm00039ab038610, Zm00039ab051160, Zm00039ab051180, Zm00039ab055000, Zm00039ab060250, Zm00039ab097040, Zm00039ab101260, Zm00039ab111380, Zm00039ab115880, Zm00039ab115960, Zm00039ab137500, Zm00039ab146080, Zm00039ab147910, Zm00039ab168710, Zm00039ab189970, Zm00039ab194730, Zm00039ab201550, Zm00039ab204440, Zm00039ab221470, Zm00039ab223570, Zm00039ab229460, Zm00039ab295100, Zm00039ab320460
5. a phosphatidylcholine + H2O => a phosphatidate + choline + H+ (EC 3.1.4.4)
   enzyme: phospholipase D, encoded by Zm00039ab001420, Zm00039ab019330, Zm00039ab021760, Zm00039ab048180, Zm00039ab097640, Zm00039ab099980, Zm00039ab104590, Zm00039ab104620, Zm00039ab123510, Zm00039ab182200, Zm00039ab182210, Zm00039ab234870, Zm00039ab241110, Zm00039ab280100, Zm00039ab288740, Zm00039ab291480, Zm00039ab338550, Zm00039ab343870, Zm00039ab347190, Zm00039ab394160, Zm00039ab400410

Genes (100): Zm00039ab013830, Zm00039ab112640, Zm00039ab233660, Zm00039ab233670, Zm00039ab402090, Zm00039ab048300, Zm00039ab063610, Zm00039ab128070, Zm00039ab142270, Zm00039ab216090, Zm00039ab357780, Zm00039ab017300, Zm00039ab017530, Zm00039ab017990, Zm00039ab023990, Zm00039ab032500, Zm00039ab070940, Zm00039ab106930, Zm00039ab122500, Zm00039ab143500, Zm00039ab145940, Zm00039ab147910, Zm00039ab156900, Zm00039ab160210, Zm00039ab160220, Zm00039ab167550, Zm00039ab171310, Zm00039ab174860, Zm00039ab175980, Zm00039ab189970, Zm00039ab200700, Zm00039ab254690, Zm00039ab266100, Zm00039ab271330, Zm00039ab276150, Zm00039ab291130, Zm00039ab293630, Zm00039ab295100, Zm00039ab302430, Zm00039ab302440, Zm00039ab311470, Zm00039ab313800, Zm00039ab320460, Zm00039ab325090, Zm00039ab329710, Zm00039ab336930, Zm00039ab348650, Zm00039ab351680, Zm00039ab358600, Zm00039ab363510, Zm00039ab367270, Zm00039ab373570, Zm00039ab398940, Zm00039ab011360, Zm00039ab011830, Zm00039ab019440, Zm00039ab032320, Zm00039ab038580, Zm00039ab038590, Zm00039ab038600, Zm00039ab038610, Zm00039ab051160, Zm00039ab051180, Zm00039ab055000, Zm00039ab060250, Zm00039ab097040, Zm00039ab101260, Zm00039ab111380, Zm00039ab115880, Zm00039ab115960, Zm00039ab137500, Zm00039ab146080, Zm00039ab168710, Zm00039ab194730, Zm00039ab201550, Zm00039ab204440, Zm00039ab221470, Zm00039ab223570, Zm00039ab229460, Zm00039ab001420, Zm00039ab019330, Zm00039ab021760, Zm00039ab048180, Zm00039ab097640, Zm00039ab099980, Zm00039ab104590, Zm00039ab104620, Zm00039ab123510, Zm00039ab182200, Zm00039ab182210, Zm00039ab234870, Zm00039ab241110, Zm00039ab280100, Zm00039ab288740, Zm00039ab291480, Zm00039ab338550, Zm00039ab343870, Zm00039ab347190, Zm00039ab394160, Zm00039ab400410

This is the pathway phospholipases

Identifier: LIPASYN-PWY
Synonyms: phospholipase pathway
Pathway class: Fatty Acid and Lipid Degradation; Metabolic Clusters
Evidence in the reference record: computational

Summary (from the reference record of this pathway):
Phospholipases hydrolyze phospholipids, and are ubiquitous in all organisms. In plants, at least four types of phospholipases have been reported including phospholipase A1 (PLA1), phospholipase A2 (PLA2), phospholipase C (PLC), and phospholipase D (PLD). PLAs are directly implicated in the removal of unusual fatty acids from phospholipids for their integration into triacylglycerol. PLAs are also involved in plant signal transduction, such as responding to auxin stimulation of growth, pathogen and elicitor (reviewed in[PMID 15130548]). PLCs hydrolyze phosphotidylinositol 4,5-bisphosphate (PIP2) to inositol 1,4,5-triphosphate and diacylglycerol, and are thus important in secondary messenger pathways[PMID 11377433]. Broad physiological activities have been postulated for PLDs, including plant responses to abscisic acid, ethylene, wounding, pathogen elicitation, seed germination, water loss, and nodulation[PMID 11706190]. PLA1 and PLA2 specifically hydrolyze the sn-1 and sn-2 acyl ester bond of phospholipids, respectively. In addition to PLA, phospholipase B (PLB) sequentially removes both sn-1 and sn-2 acyl groups of phospholipids.
